Organism: Chlamydomonas reinhardtii
Source: MapMan bin assignment (PLAZA 5.0)

Genes assigned to this bin (1):
- CHLRE_06g309717v5 (uncharacterized protein)

MapMan bin: Coenzyme metabolism > iron-sulfur cluster assembly machinery > plastidial SUF system > assembly phase > SUF-SE sulfur transfer complex > component SUF-E1
Identifier: 7.11.1.1.2.2
Parent bin: Coenzyme metabolism > iron-sulfur cluster assembly machinery > plastidial SUF system > assembly phase > SUF-SE sulfur transfer complex
